# Rhno1-ps2
Organism: Rattus norvegicus (translated from human by orthology)
Evidence: text mining, prediction, high-throughput screens or automatic expansion of pathway diagrams; not curated as such by hand
Identifier: A0A8I6ACD6

Text-mined or predicted regulation:
E2f4 regulates transcription of Rhno1-ps2 [ENCODE-proximal, HTRIdb, ReMap, DoRothEA confidence D; PMID 17531812]
Transcription factors without a cited paper, each regulates transcription of Rhno1-ps2: A6K2T4 [ARACNe-GTEx, ReMap, DoRothEA confidence C]; A6KIC0, Nfya, Srebf1, Stat5b, Tgif2, Zfx [ReMap, DoRothEA confidence D]